Organism: Raphanus raphanistrum
Source: PlantRegMap
Method: promoter scan with the factor's binding motif, no further support

Genes with the motif in their promoter (833):
RrC10014_p1, RrC10019_p1, RrC1001_p1, RrC10074_p1, RrC1008_p5, RrC10096_p3, RrC100_p7, RrC10142_p1, RrC10142_p2, RrC1015_p3, RrC10244_p1, RrC1025_p5, RrC102_p1, RrC102_p14, RrC1034_p9, RrC10480_p1, RrC10497_p2, RrC1056_p5, RrC10606_p1, RrC10624_p2, RrC10637_p1, RrC1063_p2, RrC10654_p2, RrC1067_p10, RrC1067_p8,
RrC106_p10, RrC10707_p2, RrC10736_p1, RrC10746_p3, RrC10755_p1, RrC1078_p7, RrC1080_p2, RrC1082_p2, RrC10834_p1, RrC10843_p1, RrC1084_p3, RrC1084_p4, RrC10881_p1, RrC10882_p3, RrC1089_p3, RrC1089_p4, RrC108_p2, RrC1090_p1, RrC10936_p1, RrC10937_p1, RrC10943_p1, RrC1096_p4, RrC10987_p1, RrC10989_p1, RrC109_p6,
RrC11023_p2, RrC11029_p1, RrC11039_p2, RrC1105_p3, RrC1107_p2, RrC11089_p1, RrC11155_p1, RrC1117_p3, RrC1119_p1, RrC111_p2, RrC11216_p2, RrC11223_p1, RrC11231_p1, RrC11237_p3, RrC1130_p3, RrC1133_p2, RrC11363_p1, RrC1141_p2, RrC11430_p1, RrC1143_p4, RrC1146_p1, RrC11490_p1, RrC11577_p1, RrC11668_p2, RrC11683_p1,
RrC1176_p3, RrC11795_p1, RrC11858_p1, RrC1191_p2, RrC1198_p3, RrC1198_p4, RrC119_p5, RrC120_p7, RrC1212_p2, RrC12141_p2, RrC121_p11, RrC1221_p2, RrC12232_p1, RrC1227_p4, RrC1228_p3, RrC1229_p7, RrC1231_p4, RrC12367_p1, RrC12402_p1, RrC12402_p2, RrC12490_p2, RrC1250_p1, RrC12527_p1, RrC12579_p1, RrC12580_p1,
RrC125_p2, RrC1260_p4, RrC12665_p1, RrC1267_p8, RrC1272_p4, RrC12742_p1, RrC127_p1, RrC1293_p2, RrC1293_p4, RrC12979_p2, RrC1298_p3, RrC13154_p2, RrC1317_p1, RrC1318_p3, RrC1319_p2, RrC13234_p2, RrC1328_p4, RrC13308_p1, RrC1332_p3, RrC13388_p1, RrC13412_p1, RrC1345_p5, RrC1348_p2, RrC134_p2, RrC13509_p2,
RrC1353_p1, RrC13543_p2, RrC1364_p4, RrC1364_p5, RrC1375_p3, RrC13764_p2, RrC1377_p5, RrC1393_p4, RrC1396_p1, RrC139_p11, RrC14021_p1, RrC1403_p1, RrC14081_p1, RrC14168_p2, RrC14238_p1, RrC14273_p1, RrC1433_p6, RrC14346_p1, RrC1436_p3, RrC1436_p5, RrC14406_p1, RrC14434_p1, RrC14459_p1, RrC14470_p1, RrC1449_p1,
RrC14638_p1, RrC1464_p4, RrC14668_p1, RrC14705_p2, RrC1473_p5, RrC147_p7, RrC1484_p1, RrC14951_p1, RrC1496_p1, RrC14985_p1, RrC14_p7, RrC14_p8, RrC15014_p1, RrC15014_p2, RrC1501_p2, RrC15084_p1, RrC15111_p2, RrC15123_p1, RrC1515_p3, RrC1519_p6, RrC1521_p2, RrC15252_p1, RrC15263_p1, RrC1526_p3, RrC15402_p2,
RrC15470_p1, RrC1551_p4, RrC1552_p5, RrC1553_p6, RrC155_p2, RrC15743_p2, RrC15818_p1, RrC1588_p6, RrC16091_p2, RrC16180_p1, RrC16192_p1, RrC16255_p1, RrC16258_p1, RrC1627_p4, RrC162_p8, RrC1630_p2, RrC16375_p1, RrC16461_p1, RrC16587_p1, RrC1658_p1, RrC165_p8, RrC16738_p1, RrC16767_p1, RrC16865_p2, RrC1690_p4,
RrC16929_p2, RrC1695_p1, RrC16967_p1, RrC169_p9, RrC16_p12, RrC1701_p2, RrC1705_p3, RrC17177_p1, RrC17191_p1, RrC1727_p1, RrC173_p10, RrC1743_p3, RrC17472_p3, RrC17522_p1, RrC1758_p2, RrC17599_p1, RrC17749_p2, RrC17776_p1, RrC1777_p2, RrC1783_p3, RrC1784_p2, RrC1796_p2, RrC1799_p3, RrC18008_p1, RrC18057_p1,
RrC18126_p2, RrC1815_p3, RrC18184_p1, RrC18250_p1, RrC18331_p1, RrC18382_p1, RrC18404_p1, RrC18429_p1, RrC18583_p1, RrC1874_p2, RrC1874_p3, RrC18887_p1, RrC18_p10, RrC18_p11, RrC19079_p1, RrC19095_p1, RrC19130_p1, RrC1913_p3, RrC1924_p1, RrC1935_p4, RrC19406_p1, RrC1943_p1, RrC1947_p2, RrC19481_p1, RrC19499_p1,
RrC19535_p1, RrC1953_p3, RrC1956_p1, RrC1957_p3, RrC19725_p1, RrC1976_p2, RrC19903_p1, RrC20015_p1, RrC20065_p1, RrC20119_p1, RrC2011_p5, RrC20161_p1, RrC2039_p2, RrC20409_p1, RrC2044_p2, RrC20517_p1, RrC2052_p2, RrC2055_p1, RrC205_p9, RrC20661_p1, RrC206_p11, RrC206_p6, RrC2090_p4, RrC2094_p2, RrC21148_p1,
RrC2126_p1, RrC21279_p1, RrC21465_p1, RrC21540_p2, RrC21553_p1, RrC21565_p1, RrC2157_p2, RrC21645_p2, RrC21688_p1, RrC2184_p2, RrC2186_p3, RrC2194_p2, RrC21979_p1, RrC219_p1, RrC2209_p4, RrC22151_p1, RrC22186_p1, RrC22192_p1, RrC2239_p2, RrC2243_p3, RrC22568_p1, RrC225_p1, RrC225_p4, RrC2261_p1, RrC22675_p2,
RrC22803_p1, RrC22847_p1, RrC22983_p1, RrC22_p11, RrC2306_p2, RrC2308_p1, RrC231_p10, RrC2325_p2, RrC23296_p1, RrC23401_p1, RrC2354_p1, RrC23587_p1, RrC235_p2, RrC23610_p1, RrC2363_p2, RrC2364_p1, RrC2366_p3, RrC236_p5, RrC2373_p5, RrC237_p8, RrC2397_p3, RrC24029_p1, RrC24427_p1, RrC2445_p6, RrC2449_p2,
RrC2461_p3, RrC2465_p2, RrC2471_p5, RrC2471_p6, RrC2476_p1, RrC247_p3, RrC248_p1, RrC2498_p2, RrC24_p9, RrC25081_p1, RrC25083_p1, RrC25182_p1, RrC2519_p1, RrC25219_p1, RrC252_p5, RrC2532_p4, RrC2540_p1, RrC25447_p1, RrC2544_p3, RrC25524_p1, RrC25582_p1, RrC256_p2, RrC2573_p2, RrC2580_p4, RrC2587_p2,
RrC258_p2, RrC25_p4, RrC25_p5, RrC26095_p1, RrC2624_p1, RrC2626_p3, RrC262_p5, RrC2634_p3, RrC2634_p5, RrC26366_p1, RrC26450_p1, RrC2657_p1, RrC26631_p1, RrC2674_p5, RrC26765_p1, RrC2676_p1, RrC268_p6, RrC2691_p3, RrC2700_p1, RrC2717_p1, RrC2724_p1, RrC2724_p2, RrC2727_p2, RrC2729_p4, RrC27321_p1,
RrC27321_p2, RrC2743_p4, RrC2759_p1, RrC2759_p2, RrC2766_p1, RrC27687_p1, RrC27727_p1, RrC2772_p1, RrC2773_p3, RrC2773_p4, RrC277_p2, RrC277_p5, RrC2780_p4, RrC278_p2, RrC281_p6, RrC28212_p1, RrC2823_p4, RrC2826_p1, RrC2827_p2, RrC2856_p5, RrC2872_p5, RrC2875_p2, RrC2884_p4, RrC28_p2, RrC28_p3,
RrC291_p6, RrC291_p7, RrC2929_p5, RrC292_p7, RrC2941_p3, RrC2961_p2, RrC2972_p4, RrC2972_p5, RrC297_p5, RrC2993_p2, RrC29_p5, RrC300_p4, RrC3027_p1, RrC3035_p1, RrC30427_p1, RrC304_p4, RrC3051_p1, RrC3067_p1, RrC3068_p2, RrC30971_p1, RrC30_p9, RrC3110_p1, RrC3124_p2, RrC3145_p4, RrC314_p11,
RrC3191_p3, RrC319_p3, RrC3214_p4, RrC3219_p1, RrC3229_p3, RrC3231_p4, RrC3235_p1, RrC3242_p2, RrC3245_p4, RrC3258_p1, RrC3280_p2, RrC3311_p4, RrC331_p3, RrC3323_p1, RrC3323_p2, RrC3338_p2, RrC3344_p1, RrC334_p5, RrC3360_p1, RrC337_p1, RrC33952_p1, RrC3395_p1, RrC33_p5, RrC3407_p2, RrC3411_p1,
RrC3416_p2, RrC342_p3, RrC3435_p1, RrC3438_p4, RrC3439_p1, RrC3458_p2, RrC345_p11, RrC346_p3, RrC3470_p1, RrC3514_p1, RrC3517_p2, RrC3534_p2, RrC3535_p1, RrC3538_p2, RrC3549_p2, RrC3586_p3, RrC35996_p1, RrC3623_p2, RrC365_p13, RrC36677_p1, RrC3667_p1, RrC3673_p2, RrC3680_p1, RrC3682_p4, RrC3693_p2,
RrC3695_p3, RrC3701_p1, RrC3703_p3, RrC37111_p1, RrC3728_p3, RrC3763_p2, RrC37_p10, RrC37_p9, RrC380_p2, RrC3826_p4, RrC382_p6, RrC382_p7, RrC3860_p1, RrC3862_p1, RrC38669_p1, RrC38771_p1, RrC3882_p3, RrC3886_p1, RrC3886_p4, RrC388_p7, RrC3920_p4, RrC3928_p1, RrC3942_p1, RrC3942_p2, RrC3944_p2,
RrC394_p8, RrC396_p8, RrC3975_p1, RrC3984_p4, RrC3998_p4, RrC39990_p1, RrC3_p2, RrC4002_p1, RrC4014_p1, RrC4025_p2, RrC40266_p1, RrC402_p3, RrC4032_p4, RrC4044_p2, RrC4078_p2, RrC4097_p1, RrC4101_p1, RrC4102_p4, RrC4126_p2, RrC4131_p3, RrC413_p9, RrC4158_p2, RrC4161_p2, RrC4178_p3, RrC4195_p3,
RrC420_p3, RrC420_p4, RrC4216_p1, RrC4218_p1, RrC4223_p2, RrC4229_p2, RrC4231_p1, RrC4244_p2, RrC4247_p1, RrC4253_p2, RrC4253_p4, RrC4262_p1, RrC4272_p2, RrC4295_p3, RrC429_p3, RrC429_p7, RrC4334_p3, RrC4346_p2, RrC434_p5, RrC436_p7, RrC4379_p3, RrC4379_p4, RrC4418_p4, RrC4418_p5, RrC441_p1,
RrC442_p6, RrC4435_p1, RrC44414_p1, RrC4447_p4, RrC4447_p5, RrC4467_p2, RrC4479_p2, RrC4491_p3, RrC449_p3, RrC452_p1, RrC452_p5, RrC4541_p1, RrC4545_p2, RrC4547_p1, RrC455_p8, RrC4561_p2, RrC4564_p2, RrC4576_p1, RrC45_p13, RrC4648_p3, RrC4676_p1, RrC4686_p1, RrC4695_p1, RrC4700_p2, RrC4706_p4,
RrC4723_p2, RrC472_p4, RrC4750_p2, RrC4752_p1, RrC4786_p2, RrC4789_p1, RrC4789_p2, RrC4790_p2, RrC4827_p1, RrC4835_p3, RrC4860_p3, RrC4868_p1, RrC486_p5, RrC48_p16, RrC492_p10, RrC4936_p2, RrC4965_p2, RrC4998_p3, RrC4_p11, RrC4_p20, RrC4_p6, RrC5065_p2, RrC5087_p1, RrC50978_p1, RrC5120_p3,
RrC51249_p1, RrC513_p4, RrC5178_p4, RrC5185_p1, RrC518_p4, RrC5206_p1, RrC5212_p1, RrC5212_p2, RrC5223_p1, RrC5233_p1, RrC5259_p3, RrC525_p4, RrC5341_p3, RrC53526_p1, RrC5358_p2, RrC535_p3, RrC535_p4, RrC5362_p2, RrC5382_p4, RrC5385_p1, RrC540_p2, RrC541_p6, RrC5421_p3, RrC5471_p1, RrC548_p3,
RrC551_p1, RrC5544_p2, RrC5550_p2, RrC5550_p3, RrC5552_p2, RrC5558_p3, RrC5584_p2, RrC558_p3, RrC562_p5, RrC563_p4, RrC567_p3, RrC5716_p2, RrC572_p2, RrC573_p2, RrC574_p4, RrC5757_p1, RrC5771_p1, RrC5791_p3, RrC5817_p1, RrC5831_p1, RrC5839_p4, RrC5843_p3, RrC5887_p3, RrC588_p3, RrC5925_p3,
RrC5925_p4, RrC592_p2, RrC5945_p3, RrC5998_p1, RrC5_p8, RrC6026_p1, RrC6052_p1, RrC6058_p1, RrC6068_p1, RrC6068_p2, RrC6070_p1, RrC6098_p2, RrC610_p6, RrC6128_p2, RrC6141_p1, RrC614_p6, RrC617_p3, RrC61_p6, RrC620_p5, RrC6212_p1, RrC621_p5, RrC6245_p2, RrC6280_p1, RrC6286_p3, RrC6292_p1,
RrC6314_p2, RrC6325_p2, RrC6352_p1, RrC638_p2, RrC639_p5, RrC6403_p2, RrC6423_p2, RrC6430_p2, RrC6444_p1, RrC6457_p1, RrC645_p6, RrC6485_p2, RrC64_p10, RrC6526_p1, RrC656_p1, RrC6576_p3, RrC6606_p2, RrC6640_p1, RrC6673_p1, RrC6769_p1, RrC6785_p1, RrC6799_p1, RrC6808_p1, RrC680_p8, RrC6817_p2,
RrC6819_p2, RrC6820_p3, RrC682_p1, RrC6894_p1, RrC6926_p2, RrC6938_p2, RrC6942_p1, RrC7000_p1, RrC7036_p1, RrC7052_p1, RrC7181_p1, RrC718_p3, RrC71_p9, RrC7201_p3, RrC7217_p2, RrC7228_p2, RrC7265_p3, RrC726_p5, RrC7292_p1, RrC7326_p1, RrC736_p9, RrC737_p9, RrC7396_p3, RrC73_p9, RrC7400_p1,
RrC741_p3, RrC741_p4, RrC7450_p1, RrC7459_p1, RrC7460_p2, RrC7465_p2, RrC7483_p1, RrC74_p2, RrC7500_p2, RrC7505_p1, RrC7517_p2, RrC7533_p2, RrC7567_p2, RrC7571_p2, RrC7592_p3, RrC7631_p1, RrC7647_p1, RrC764_p5, RrC7673_p2, RrC7673_p3, RrC7683_p1, RrC7686_p2, RrC7688_p1, RrC7750_p2, RrC776_p2,
RrC7782_p1, RrC7818_p1, RrC7831_p1, RrC7832_p1, RrC7881_p1, RrC7888_p2, RrC7895_p1, RrC7900_p2, RrC7905_p1, RrC7913_p1, RrC7928_p2, RrC7931_p1, RrC7948_p2, RrC797_p1, RrC8024_p2, RrC805_p5, RrC80_p13, RrC810_p2, RrC8124_p2, RrC8182_p2, RrC8188_p2, RrC8216_p2, RrC8224_p1, RrC823_p11, RrC8274_p1,
RrC828_p6, RrC8378_p1, RrC8386_p2, RrC838_p2, RrC83_p4, RrC8478_p2, RrC8493_p2, RrC8501_p1, RrC8524_p2, RrC8533_p1, RrC8563_p1, RrC85_p8, RrC85_p9, RrC867_p2, RrC867_p9, RrC872_p4, RrC8754_p1, RrC8754_p2, RrC877_p8, RrC8844_p3, RrC8950_p1, RrC904_p3, RrC9081_p1, RrC90_p6, RrC9107_p1,
RrC912_p3, RrC912_p4, RrC9152_p2, RrC922_p3, RrC9267_p2, RrC9304_p1, RrC9314_p2, RrC9352_p1, RrC936_p3, RrC936_p4, RrC9384_p2, RrC93_p10, RrC9404_p1, RrC9405_p1, RrC9423_p1, RrC944_p8, RrC94_p5, RrC94_p9, RrC9509_p2, RrC9529_p3, RrC9550_p1, RrC9608_p1, RrC9625_p1, RrC9710_p2, RrC973_p6,
RrC9781_p1, RrC97_p5, RrC9861_p1, RrC992_p1, RrC992_p2, RrC992_p6, RrC9987_p1, RrC9_p7

Regulon: RrC2184_p4 targets
